Target: A6I0B9
Organism: Rattus norvegicus (translated from human by orthology)
Identifier: A6I0B9

Regulation collected from pathway and interaction resources:
1. E2f4 regulates transcription of A6I0B9 [HTRIdb; PMID 17531812]